Organism: Marinobacter vinifirmus. Proteins placed by automatic annotation (unreviewed entries).

Sub-pathway: 2-oxobutanoate from L-threonine
Step 1 of 1: threonine ammonia-lyase (EC 4.3.1.19). Genes: ilvA (B9Q17_00500, A0A259VYV0)
  L-threonine = 2-oxobutanoate + NH4(+) [RHEA:22108]

Sub-pathway: L-isoleucine from 2-oxobutanoate
Step 1 of 4: acetolactate synthase (EC 2.2.1.6). Genes: B9Q17_08110 (A0A259VXT5), B9Q17_08105 (A0A7Z1DSH2), B9Q17_01985 (A0A7Z1IM55)
  2 pyruvate + H(+) = (2S)-2-acetolactate + CO2 [RHEA:25249]
Step 2 of 4: ketol-acid reductoisomerase (NADP(+)) (EC 1.1.1.86); ketol-acid reductoisomerase [NAD(P)(+)] (EC 1.1.1.383). Genes: ilvC (B9Q17_08115, A0A7Z1DSG8)
  (2R)-2,3-dihydroxy-3-methylbutanoate + NADP(+) = (2S)-2-acetolactate + NADPH + H(+) [RHEA:22068]
  (2R,3R)-2,3-dihydroxy-3-methylpentanoate + NADP(+) = (S)-2-ethyl-2-hydroxy-3-oxobutanoate + NADPH + H(+) [RHEA:13493]
Step 3 of 4: dihydroxy-acid dehydratase (EC 4.2.1.9). Genes: ilvD (B9Q17_01975, A0A7Z1ILM3)
  (2R)-2,3-dihydroxy-3-methylbutanoate = 3-methyl-2-oxobutanoate + H2O [RHEA:24809]
  (2R,3R)-2,3-dihydroxy-3-methylpentanoate = (S)-3-methyl-2-oxopentanoate + H2O [RHEA:27694]
Step 3 of 4: dihydroxy-acid dehydratase (EC 4.2.1.9). Genes: ilvD (B9Q17_15815, A0A7Z1DV04)
  (2R,3R)-2,3-dihydroxy-3-methylpentanoate = (S)-3-methyl-2-oxopentanoate + H2O [RHEA:27694]
  (2R)-2,3-dihydroxy-3-methylbutanoate = 3-methyl-2-oxobutanoate + H2O [RHEA:24809]
Step 4 of 4: branched-chain-amino-acid transaminase (EC 2.6.1.42). Genes: ilvE (B9Q17_07305, A0A7Z1DT12)
  L-valine + 2-oxoglutarate = 3-methyl-2-oxobutanoate + L-glutamate [RHEA:24813]
  L-leucine + 2-oxoglutarate = 4-methyl-2-oxopentanoate + L-glutamate [RHEA:18321]
  L-isoleucine + 2-oxoglutarate = (S)-3-methyl-2-oxopentanoate + L-glutamate [RHEA:24801]

Pathway: L-isoleucine biosynthesis (amino-acid biosynthesis) in Marinobacter vinifirmus.
